Protein homeostasis > ubiquitin-proteasome system > membrane-associated protein degradation > inner nuclear membrane-associated protein degradation (INMAD)
Prasinoderma coloniale, MapMan bin assignment (PLAZA 5.0)

Identifier: 19.2.4.5
Parent bin: Protein homeostasis > ubiquitin-proteasome system > membrane-associated protein degradation
Child terms with annotated genes: Protein homeostasis > ubiquitin-proteasome system > membrane-associated protein degradation > inner nuclear membrane-associated protein degradation (INMAD) > substrate-to-CDC48 bridging factor (PUX3/4/5) (1)

Protein homeostasis > ubiquitin-proteasome system > membrane-associated protein degradation > inner nuclear membrane-associated protein degradation (INMAD) > substrate-to-CDC48 bridging factor (PUX3/4/5) (1):
- PRCOL_00002284
